One subsystem of EMBL GEMs Acinetobacter marinus ANC 3699, a genome-scale metabolic model of Acinetobacter marinus ANC 3699: 17 reactions and 6 genes.
The model file names no subsystems; reactions are grouped by the subsystem or pathway that their identifiers have in BiGG, VMH, KEGG or MetaCyc, so a group may be only a fragment of its pathway.

1. Lysine oxygenase, EC 1.13.12.2
   L-Lysine + O2 -> CO2 + H+ + H2O + 5-Aminopentanamide  (cytosol)

2. APENTAMAH, EC 3.5.1.30
   H2O + 5-Aminopentanamide -> 5-Aminopentanoate + Ammonia  (cytosol)

3. 5-aminopentanoate:2-oxoglutarate aminotransferase, EC 2.6.1.48
   2-Oxoglutarate + 5-Aminopentanoate <-> L-Glutamate + 5-Oxopentanoate  (cytosol)

4. 2 aminoadipate transaminase, EC 2.6.1.39
   L-Glutamate + 2 Oxoadipate <-> 2-Oxoglutarate + L 2 Aminoadipate  (cytosol)

5. D Lysine2 oxoglutarate aminotransferase
   2-Oxoglutarate + D-Lysine <-> D-Glutamate + 6-Amino-2-oxohexanoate  (cytosol)
   Genes: WP_092620228.1

6. PPD2CSPp spontaneous cyclization reaction
   6-Amino-2-oxohexanoate <-> H2O + Delta1-Piperideine-2-carboxylate  (cytosol)

7. L PipecolateNADP 2 oxidoreductase, EC 1.5.1.21
   H+ + NADPH + Delta1-Piperideine-2-carboxylate -> NADP+ + L-Pipecolate  (cytosol)

8. L Pipecolateoxygen 1 6 oxidoreductase, EC 1.5.3.7
   O2 + L-Pipecolate -> H+ + Hydrogen peroxide + 2,3,4,5-Tetrahydropyridine-2-carboxylate  (cytosol)

9. AAPSAS, EC 1.2.1.31, 1.4.1.18
   H+ + H2O + 2,3,4,5-Tetrahydropyridine-2-carboxylate <-> L 2 Aminoadipate 6 semialdehyde  (cytosol)

10. L-aminoadipate-semialdehyde dehydrogenase (NADH), EC 1.2.1.31
   H2O + NAD+ + L 2 Aminoadipate 6 semialdehyde -> 2 H+ + NADH + L 2 Aminoadipate  (cytosol)

11. D Lysinepyruvate aminotransferase
   Pyruvate + D-Lysine <-> D-Alanine + 6-Amino-2-oxohexanoate  (cytosol)
   Genes: WP_092620228.1

12. Glutarate-semialdehyde:NAD+ oxidoreductase, EC 1.2.1.20
   H2O + NAD+ + 5-Oxopentanoate -> 2 H+ + NADH + Glutarate  (cytosol)
   Genes: WP_092615513.1 or WP_092616062.1

13. Glutaryl-CoA synthetase, EC 6.2.1.6
   ATP + CoA + Glutarate -> ADP + Phosphate + Glutaryl-CoA  (cytosol)
   Genes: WP_092620065.1

14. Glutaryl-CoA dehydrogenase (citosol), EC 1.3.99.7
   FAD + H+ + Glutaryl-CoA -> Crotonoyl-CoA + CO2 + FADH2  (cytosol)

15. Lysine racemase, EC 5.1.1.9
   L-Lysine <-> D-Lysine  (cytosol)

16. 2 Oxoadipatelipoamde 2 oxidoreductase decarboxylating and acceptor succinylating, EC 1.2.4.2
   H+ + 2 Oxoadipate + Lipoamide -> CO2 + S-Glutaryldihydrolipoamide  (cytosol)
   Genes: WP_092620074.1

17. Glutaryl CoAdihydrolipoamide S succinyltransferase, EC 2.3.1.61
   CoA + S-Glutaryldihydrolipoamide -> Dihydrolipoamide + Glutaryl-CoA  (cytosol)
   Genes: WP_092620386.1

Genes: WP_092620228.1, WP_092620065.1, WP_092620386.1, WP_092620074.1, WP_092615513.1, WP_092616062.1

Subsystem: Lysine metabolism